D-alanine biosynthesis in Ruegeria denitrificans

Class: Amino-acid biosynthesis. Proteins placed by automatic annotation (unreviewed entries).

Sub-pathway: D-alanine from L-alanine
Step 1 of 1: alanine racemase (EC 5.1.1.1). Genes: alr (RUE5091_00659, A0A0P1I3Q1)
  L-alanine = D-alanine [RHEA:20249]
